EMBL GEMs Niveispirillum irakense DSM 11586: Threonine and Lysine Metabolism
Organism: Niveispirillum irakense DSM 11586
13 reactions and 20 genes.
The model file names no subsystems; reactions are grouped by the subsystem or pathway that their identifiers have in BiGG, VMH, KEGG or MetaCyc, so a group may be only a fragment of its pathway.

1. Aspartate kinase (ASPK), EC 2.7.2.4
   L-Aspartate + ATP ⇌ 4-Phospho-L-aspartate + ADP  (cytosol)
   Genes: WP_029012202.1 or WP_029014994.1

2. Aspartate-semialdehyde dehydrogenase (ASAD), EC 1.2.1.11
   L-Aspartate 4-semialdehyde + NADP+ + Phosphate ⇌ 4-Phospho-L-aspartate + H+ + NADPH  (cytosol)
   Genes: WP_029014219.1

3. L-allo-threonine dehydrogenase (ATHRDHr), EC 1.1.1.381
   L-Allo-threonine + NADP+ ⇌ L-2-Amino-3-oxobutanoate + H+ + NADPH  (cytosol)
   Genes: WP_029014045.1 or WP_035707741.1

4. Homoserine dehydrogenase (NADPH) (HSDy), EC 1.1.1.3
   L-Homoserine + NADP+ ⇌ L-Aspartate 4-semialdehyde + H+ + NADPH  (cytosol)
   Genes: WP_035708795.1

5. Dihydrodipicolinate synthase (DHDPS)
   L-Aspartate 4-semialdehyde + Pyruvate → 2,3-Dihydrodipicolinate + H+ + 2 H2O  (cytosol)
   Genes: WP_029014271.1

6. Dihydrodipicolinate reductase (NADPH) (DHDPRy), EC 1.3.1.26
   2,3-Dihydrodipicolinate + H+ + NADPH → NADP+ + 2,3,4,5-Tetrahydrodipicolinate  (cytosol)
   Genes: WP_029012143.1

7. Tetrahydrodipicolinate succinylase (THDPS), EC 2.3.1.117
   H2O + Succinyl-CoA + 2,3,4,5-Tetrahydrodipicolinate → CoA + N-Succinyl-2-L-amino-6-oxoheptanedioate  (cytosol)
   Genes: WP_029012449.1

8. Succinyldiaminopimelate transaminase (SDPTA), EC 2.6.1.17
   2-Oxoglutarate + N-Succinyl-LL-2,6-diaminoheptanedioate ⇌ L-Glutamate + N-Succinyl-2-L-amino-6-oxoheptanedioate  (cytosol)
   Genes: WP_029012231.1 or WP_029012392.1 or WP_051329742.1

9. Homoserine kinase (HSK), EC 2.7.1.39
   ATP + L-Homoserine → ADP + H+ + O-Phospho-L-homoserine  (cytosol)
   Genes: WP_035708343.1

10. Threonine synthase (THRS), EC 4.2.3.1
   H2O + O-Phospho-L-homoserine → Phosphate + L-Threonine  (cytosol)
   Genes: WP_029013819.1

11. Succinyl-diaminopimelate desuccinylase (SDPDS), EC 3.5.1.18
   H2O + N-Succinyl-LL-2,6-diaminoheptanedioate → LL-2,6-Diaminoheptanedioate + Succinate  (cytosol)
   Genes: WP_029012448.1 or WP_029015009.1 or WP_051329716.1

12. Diaminopimelate epimerase (DAPE), EC 5.1.1.7
   LL-2,6-Diaminoheptanedioate ⇌ Meso-2,6-Diaminoheptanedioate  (cytosol)
   Genes: WP_029014339.1

13. Diaminopimelate decarboxylase (DAPDC), EC 4.1.1.20
   Meso-2,6-Diaminoheptanedioate + H+ → CO2 + L-Lysine  (cytosol)
   Genes: WP_029012354.1 or WP_084438244.1

Genes: WP_029014219.1, WP_029012202.1, WP_029014994.1, WP_029014045.1, WP_035707741.1, WP_029012354.1, WP_084438244.1, WP_029014339.1, WP_029012143.1, WP_029014271.1, WP_035708795.1, WP_035708343.1, WP_029012448.1, WP_029015009.1, WP_051329716.1, WP_029012231.1, WP_029012392.1, WP_051329742.1, WP_029012449.1, WP_029013819.1